Methylamine degradation in Paraglaciecola mesophila

Class: One-carbon metabolism. Proteins placed by automatic annotation (unreviewed entries).

Other members. Genes: FX988_02774 (A0A857JNJ1)
